Organism: Salvia bowleyana
Source: MapMan bin assignment (PLAZA 5.0)

Genes assigned to this bin (1):
- SalBow1G1193

MapMan bin: Cell cycle organisation > DNA replication > elongation > DNA polymerase alpha complex > primase component POLA4
Identifier: 13.2.3.1.4
Parent bin: Cell cycle organisation > DNA replication > elongation > DNA polymerase alpha complex
